Organism: Gallibacterium anatis UMN179, genome GCF_000209675.1 (Gammaproteobacteria); 2 of 2 orthologous groups of one pathway present.

- AdhE, Succinate-semialdehyde dehydrogenase (COG1012; EC 1.2.1.16): UMN179_RS05870 (WP_013745965.1, 478 aa), UMN179_RS07125 (WP_013746196.1, 871 aa), UMN179_RS07390 (WP_013746247.1, 504 aa), UMN179_RS08370 (WP_013746444.1, 495 aa), UMN179_RS09915 (WP_013746739.1, 497 aa)
  (1) succinate semialdehyde + NADP(+) + H2O = succinate + NADPH + 2 H(+). (2) succinate semialdehyde + NAD(+) + H2O = succinate + NADH + 2 H(+)
- PutA, Proline dehydrogenase (COG0506; EC 1.5.5.2): UMN179_RS03705 (WP_013745551.1, 1146 aa)
  L-proline + a quinone = (S)-1-pyrroline-5-carboxylate + a quinol + H(+)

Pathway or system: Proline degradation.
